Pathway: Quorum sensing - Thermus thermophilus HB27
KEGG pathway tth02024
Organism: Thermus thermophilus HB27 (Prokaryotes > Bacteria > Deinococcota > Thermus)
The steps and any description are KEGG's general ones. This genome's genes are matched to them by orthology.
Class: Cellular Processes > Cellular community - prokaryotes

Interactions and regulation (reference wiring, genes placed by orthology):
Key: -> activation, -| inhibition, => induced expression, =| repressed expression, --- binding, -+- dissociation, ..> indirect effect, -/- lost interaction, ... state change.
luxS is linked to R-THMF (relation type not given)

Genes:
luxS (TT_C1186): autoinducer-2 production protein luxS [K07173; EC 4.4.1.21]
TT_C1493: anthranilate synthase component I [K01657; EC 4.1.3.27]
TT_C1492: anthranilate synthase component II/para-aminobenzoate synthase glutamine amidotransferase component II [K01658; EC 4.1.3.27]
cycB (TT_C1059): cycB [K02052]
TT_C0082: leucine-, isoleucine-, valine-, threonine-, and alanine-binding protein [K01999]
TT_C0221: leucine-, isoleucine-, valine-, threonine-, and alanine-binding protein [K01999]
TT_C0338: leucine-, isoleucine-, valine-, threonine-, and alanine-binding protein [K01999]
TT_C0597: leucine-, isoleucine-, valine-, threonine-, and alanine-binding protein [K01999]
TT_C0966: leucine-, isoleucine-, valine-, threonine-, and alanine-binding protein [K01999]
livH (TT_C0080): branched-chain amino acid transport system permease protein livH [K01997]
livH (TT_C0220): branched-chain amino acid transport system permease protein livH [K01997]
livH (TT_C0337): branched-chain amino acid transport system permease protein livH [K01997]
livH (TT_C0598): branched-chain amino acid transport system permease protein livH [K01997]
livH (TT_C0967): branched-chain amino acid transport system permease protein livH [K01997]
livM (TT_C0081): branched-chain amino acid transport system permease protein livM [K01998]
livM (TT_C0216): branched-chain amino acid transport system permease protein livM [K01998]
TT_C0336: branched amino acid transport system permease [K01998]
livM (TT_C0599): branched-chain amino acid transport system permease protein livM/branched-chain amino acid transport ATP-binding protein livG [K01995, K01998]
livM (TT_C0968): branched-chain amino acid transport system permease protein livM [K01998]
livG (TT_C0078): branched-chain amino acid transport ATP-binding protein livG [K01995]
livG (TT_C0218): branched-chain amino acid transport ATP-binding protein livG [K01995]
livG (TT_C0335): branched-chain amino acid transport ATP-binding protein livG [K01995]
livG (TT_C0969): branched-chain amino acid transport ATP-binding protein livG [K01995]
livF (TT_C0083): branched-chain amino acid transport ATP-binding protein livF [K01996]
livF (TT_C0219): branched-chain amino acid transport ATP-binding protein livF [K01996]
livF (TT_C0334): branched-chain amino acid transport ATP-binding protein livF [K01996]
livF (TT_C0600): branched-chain amino acid transport ATP-binding protein livF [K01996]
livF (TT_C0970): branched-chain amino acid transport ATP-binding protein livF [K01996]
TT_C0079: long-chain-fatty-acid-CoA ligase [K01897; EC 6.2.1.3]
TT_C0217: putative ABC transporter component [K01897; EC 6.2.1.3]
TT_C1065: long-chain-fatty-acid-CoA ligase [K01897; EC 6.2.1.3]
TT_C1099: long-chain-fatty-acid-CoA ligase [K01897; EC 6.2.1.3]
TT_C1072: transcription regulator, crp family [K10914]
TT_C1202: transcriptional regulatory protein [K10914]
ribD (TT_C0699): diaminohydroxyphosphoribosylaminopyrimidine deaminase/5-amino-6-(5-phosphoribosylamino) uracil reductase [K11752; EC 3.5.4.26, 1.1.1.193]
appA (TT_C0098): oligopeptide-binding protein appA [K02035]
TT_C0971: dipeptide-binding protein [K02035]
TT_C1271: dipeptide-binding protein [K02035]
appB (TT_C0099): oligopeptide transport system permease protein appB [K02033]
dppB (TT_C0972): dipeptide transport system permease protein dppB [K02033]
dppB (TT_C1270): dipeptide transport system permease protein dppB [K02033]
appC (TT_C0100): oligopeptide transport system permease protein appC [K02034]
dppC (TT_C0973): dipeptide transport system permease protein dppC [K02034]
TT_C1268: transporter [K02034]
appD (TT_C0101): oligopeptide transport ATP-binding protein appD [K02031]
appF (TT_C0102): oligopeptide transport ATP-binding protein appF [K02032]
TT_C0075: probable membrane protein [K03217]
TT_C0345: probable protein-export membrane protein [K12257]
secE (TT_C1736): protein translocase subunit secE [K03073]
TT_C1425: hypothetical protein [K03075]
secY (TT_C1308): protein translocase subunit secY [K03076]
secA (TT_C0887): protein translocase subunit secA [K03070; EC 7.4.2.8]
tsY (TT_C0068): signal recognition particle receptor FtsY [K03110]
TT_C0674: signal recognition particle protein ffh [K03106; EC 3.6.5.4]
